One subsystem of Gut microbiome atlas model msp_0264, a genome-scale metabolic model of Parabacteroides sp. SN4 (metagenomic species pangenome msp_0264): 22 reactions.
The model file names no subsystems; reactions are grouped by the subsystem or pathway that their identifiers have in BiGG, VMH, KEGG or MetaCyc, so a group may be only a fragment of its pathway.

1. L-Tyrosine:2-oxoglutarate aminotransferase, EC 2.6.1.1, 2.6.1.1, 2.6.1.9, 2.6.1.5, 2.6.1.57, 2.6.1.9
   2-Oxoglutarate + L-Tyrosine ⇌ L-Glutamate + p-hydroxyphenylpyruvate  (cytosol)

2. chorismate pyruvate-lyase (4-hydroxybenzoate-forming), EC 4.1.3.40
   Chorismate → Pyruvate + 4-Hydroxybenzoate  (cytosol)

3. Chorismate hydroxymutase, EC 5.4.4.2, 5.4.99.6
   Chorismate ⇌ Isochorismate  (cytosol)

4. 2-succinyl-5-enolpyruvyl-6-hydroxy-3-cyclohexene-1-carboxylate, EC 2.2.1.9
   2-Oxoglutarate + H+ + Isochorismate → CO2 + 2-Succinyl-5-enolpyruvyl-6-hydroxy-3-cyclohexene-1-carboxylate  (cytosol)

5. 2-succinyl-6-hydroxy-2,4-cyclohexadiene-1-carboxylate synthase, EC 4.2.99.20
   2-Succinyl-5-enolpyruvyl-6-hydroxy-3-cyclohexene-1-carboxylate → Pyruvate + SHCHC  (cytosol)

6. O-succinylbenzoate-CoA synthase, EC 4.2.1.-, 4.2.1.113
   SHCHC → H2O + Succinylbenzoate  (cytosol)

7. O-Succinylbenzoate:CoA ligase (AMP-forming), EC 6.2.1.26
   ATP + CoA + H+ + Succinylbenzoate → PPi + AMP + Succinylbenzoyl-CoA  (cytosol)

8. rxn05024, EC 4.1.3.36
   H+ + Succinylbenzoyl-CoA → H2O + 1,4-Dihydroxy-2-naphthoyl-CoA  (cytosol)

9. rxn05023, EC 3.1.2.-
   H2O + 1,4-Dihydroxy-2-naphthoyl-CoA → CoA + H+ + 1-4-Dihydroxy-2-naphthoate  (cytosol)

10. rxn04673, EC 2.5.1.-
   1-4-Dihydroxy-2-naphthoate + Phytyl diphosphate → CO2 + PPi + H+ + Demethylphylloquinone  (cytosol)

11. rxn04674, EC 2.1.1.-
   S-Adenosyl-L-methionine + Demethylphylloquinone → S-Adenosyl-homocysteine + H+ + Vitamin K1  (cytosol)

12. S-adenosyl-L-methionine:2-nonaprenyl-3-methyl-5-hydroxy-6-methoxy-, EC 2.1.1.64
   S-Adenosyl-L-methionine + 3-Demethylubiquinone-9 ⇌ S-Adenosyl-homocysteine + Ubiquinone-9  (cytosol)

13. 3-demethylubiquinone-9 3-o-methyltransferase, EC 2.1.1.64
   S-Adenosyl-L-methionine + 2-Octaprenyl-3-methyl-5-hydroxy-6-methoxy-1,4-benzoquinone ⇌ S-Adenosyl-homocysteine + Ubiquinone-8  (cytosol)

14. 2-hexaprenyl-3-methyl-5-hydroxy-6-methoxy-1,4-benzoquinone methyltransferase, mitochondrial, EC 2.1.1.114
   S-Adenosyl-L-methionine + 2-Hexaprenyl-3-methyl-5-hydroxy-6-methoxy-1,4-benzoquinone ⇌ S-Adenosyl-homocysteine + H+ + Ubiquinone-6  (cytosol)

15. S-adenosyl-L-methionine:3-polyprenylcatechol 1-O-methyltransferase, EC 2.1.1.-
   S-Adenosyl-L-methionine + 3-Polyprenylcatechol ⇌ S-Adenosyl-homocysteine + 2-Polyprenyl-6-methoxyphenol  (cytosol)

16. S-adenosyl-L-methionine:3-Polyprenyl-4,5-dihydroxylate5-O-methyltransferase, EC 2.1.1.114
   S-Adenosyl-L-methionine + 3-Polyprenyl-4,5-dihydroxybenzoate ⇌ S-Adenosyl-homocysteine + 3-Polyprenyl-4-hydroxy-5-methoxybenzoate  (cytosol)

17. S-adenosyl-L-methionine:3-hexaprenyl-4,5-dihydroxylate, EC 2.1.1.114
   S-Adenosyl-L-methionine + 3-Hexaprenyl-4,5-dihydroxybenzoate → S-Adenosyl-homocysteine + H+ + 3-Hexaprenyl-4-hydroxy-5-methoxybenzoate  (cytosol)

18. 2-octaprenyl-6-hydroxyphenol methylase, EC 2.1.1.64
   S-Adenosyl-L-methionine + 2-Octaprenyl-6-hydroxyphenol → S-Adenosyl-homocysteine + H+ + 2-Octaprenyl-6-methoxyphenol  (cytosol)

19. rxn03397, EC 2.1.1.-
   S-Adenosyl-L-methionine + 2-Octaprenyl-6-methoxy-1,4-benzoquinone → S-Adenosyl-homocysteine + H+ + 2-Octaprenyl-3-methyl-6-methoxy-1,4-benzoquinone  (cytosol)

20. S-adenosyl-L-methionine:gamma-tocopherol 5-O-methyltransferase, EC 2.1.1.95
   S-Adenosyl-L-methionine + gamma-Tocopherol → S-Adenosyl-homocysteine + H+ + Vitamin E  (cytosol)

21. s-adenosylmethione:2-demethylmenaquinol methyltransferase, EC 2.1.1.-
   S-Adenosyl-L-methionine + H+ + 2dmmq7 → S-Adenosyl-homocysteine + mql7  (cytosol)

22. rxn07335, EC 2.1.1.95
   S-Adenosyl-L-methionine + delta-Tocopherol → S-Adenosyl-homocysteine + H+ + beta-Tocopherol  (cytosol)

Subsystem: Ubiquinone and other terpenoid-quinone biosynthesis